Organism: Pelotomaculum schinkii. Proteins placed by automatic annotation (unreviewed entries).

Sub-pathway: NH(3) and pyruvate from L-alanine
Step 1 of 1: alanine dehydrogenase (EC 1.4.1.1). Genes: ald (Psch_03031, A0A4Y7RB68)
  L-alanine + NAD(+) + H2O = pyruvate + NH4(+) + NADH + H(+) [RHEA:18405]

Pathway: L-alanine degradation via dehydrogenase pathway (amino-acid degradation) in Pelotomaculum schinkii.
